EMBL GEMs Algoriphagus ornithinivorans DSM 15282: Pyrimidine metabolism
Organism: Algoriphagus ornithinivorans DSM 15282
4 reactions and 3 genes.
The model file names no subsystems; reactions are grouped by the subsystem or pathway that their identifiers have in BiGG, VMH, KEGG or MetaCyc, so a group may be only a fragment of its pathway.

- DCMP + H+ + H2O <-> DUMP + Ammonium in the cytosol. DCMP deaminase (EC 3.5.4.12), encoded by BM073_RS10480.
- Cytidine + ITP -> CMP + H+ + IDP in the cytosol. ITP:cytidine 5'-phosphotransferase (EC 2.7.1.48), encoded by BM073_RS09705.
- H+ + IDP + Phosphoenolpyruvate -> ITP + Pyruvate in the cytosol. Pyruvate kinase(5) (EC 2.7.1.40), encoded by pyk.
- ITP + Uridine -> H+ + IDP + UMP in the cytosol. Uridine kinase (ITP:Uridine) (EC 2.7.1.48), encoded by BM073_RS09705.

Genes: BM073_RS10480, BM073_RS09705, pyk